MapMan bin: Carbohydrate metabolism > starch metabolism > degradation > dephosphorylation
Species: Eucalyptus grandis
Database: MapMan bin assignment (PLAZA 5.0)
Identifier: 3.2.3.2
Parent bin: Carbohydrate metabolism > starch metabolism > degradation
Child terms with annotated genes: Carbohydrate metabolism > starch metabolism > degradation > dephosphorylation > phosphoglucan phosphatase (SEX4) (1); Carbohydrate metabolism > starch metabolism > degradation > dephosphorylation > phosphoglucan phosphatase (LSF2) (1); Carbohydrate metabolism > starch metabolism > degradation > dephosphorylation > alpha-amylase-binding scaffold protein (LSF1) (1)

Carbohydrate metabolism > starch metabolism > degradation > dephosphorylation > phosphoglucan phosphatase (SEX4) (1):
- LOC104454126 (phosphoglucan phosphatase DSP4, amyloplastic)

Carbohydrate metabolism > starch metabolism > degradation > dephosphorylation > phosphoglucan phosphatase (LSF2) (1):
LOC104421002

Carbohydrate metabolism > starch metabolism > degradation > dephosphorylation > alpha-amylase-binding scaffold protein (LSF1) (1):
LOC104419256
